A KEGG organism pathway
Organism: Draconibacterium orientale (Prokaryotes > Bacteria > Bacteroidota > Draconibacterium)
Projected from a reference pathway through KEGG orthologs, so not all of it need apply to this organism.

Reaction sequence 1
1. D-Mannose => D-Mannose 6-phosphate. ATP + D-Mannose <=> ADP + D-Mannose 6-phosphate (R01326, EC 2.7.1.1). Catalysed by hexokinase: FH5T_05565.
2. D-Mannose 6-phosphate <=> D-Mannose 1-phosphate (R01818, EC 5.4.2.8). Catalysed by phosphomannomutase: FH5T_03240, FH5T_11165.
3. D-Mannose 1-phosphate <=> GDP-mannose. GTP + D-Mannose 1-phosphate <=> Diphosphate + GDP-mannose (R00885, EC 2.7.7.13). Catalysed by mannose-1-phosphate guanylyltransferase: FH5T_08840, FH5T_20525.

Reaction sequence 2
1. alpha-D-Galactose => alpha-D-Galactose 1-phosphate. ATP + alpha-D-Galactose <=> ADP + alpha-D-Galactose 1-phosphate (R01092, EC 2.7.1.6). Catalysed by galactokinase: FH5T_17375.
2. alpha-D-Galactose 1-phosphate <=> UDP-alpha-D-galactose. UDP-glucose + alpha-D-Galactose 1-phosphate <=> D-Glucose 1-phosphate + UDP-alpha-D-galactose (R00955, EC 2.7.7.12). Catalysed by UDPglucose--hexose-1-phosphate uridylyltransferase: FH5T_17380.

Reaction sequence 3
1. UDP-glucose => UDP-glucuronate. UDP-glucose + H2O + 2 NAD+ <=> UDP-glucuronate + 2 NADH + 2 H+ (R00286, EC 1.1.1.22). Catalysed by UDPglucose 6-dehydrogenase: FH5T_20830, FH5T_21415.
2. UDP-glucuronate <=> UDP-D-galacturonate (R01385, EC 5.1.3.6). Catalysed by UDP-glucuronate 4-epimerase: FH5T_02645.

Reaction sequence 4 (genes listed for only part of it)
1. D-Fructose 6-phosphate => D-Glucosamine 6-phosphate. L-Glutamine + D-Fructose 6-phosphate <=> L-Glutamate + D-Glucosamine 6-phosphate (R00768, EC 2.6.1.16). Catalysed by glutamine---fructose-6-phosphate transaminase (isomerizing): FH5T_01485, FH5T_18540.
2. D-Glucosamine 6-phosphate <=> alpha-D-Glucosamine 1-phosphate. Reaction R02060. No gene is listed for this step.
3. alpha-D-Glucosamine 1-phosphate => N-Acetyl-alpha-D-glucosamine 1-phosphate. Reaction R05332. No gene is listed for this step.
4. N-Acetyl-alpha-D-glucosamine 1-phosphate => UDP-N-acetyl-alpha-D-glucosamine. Reaction R00416. No gene is listed for this step.
5. UDP-N-acetyl-alpha-D-glucosamine => UDP-N-acetyl-3-(1-carboxyvinyl)-D-glucosamine. Phosphoenolpyruvate + UDP-N-acetyl-alpha-D-glucosamine <=> UDP-N-acetyl-3-(1-carboxyvinyl)-D-glucosamine + Orthophosphate (R00660, EC 2.5.1.7). Catalysed by UDP-N-acetylglucosamine 1-carboxyvinyltransferase: FH5T_12655.
6. UDP-N-acetyl-3-(1-carboxyvinyl)-D-glucosamine => UDP-N-acetylmuramate. UDP-N-acetylmuramate + NAD+ <=> UDP-N-acetyl-3-(1-carboxyvinyl)-D-glucosamine + NADH + H+ (R03191, EC 1.3.1.98). Catalysed by UDP-N-acetylmuramate dehydrogenase: FH5T_20470. Alternatively: UDP-N-acetylmuramate + NADP+ <=> UDP-N-acetyl-3-(1-carboxyvinyl)-D-glucosamine + NADPH + H+ (R03192, EC 1.3.1.98). Catalysed by UDP-N-acetylmuramate dehydrogenase: FH5T_20470.

Reaction sequence 5 (genes listed for only part of it)
1. alpha-D-Glucose => alpha-D-Glucose 6-phosphate. ATP + alpha-D-Glucose <=> ADP + alpha-D-Glucose 6-phosphate (R01786, EC 2.7.1.1, 2.7.1.2). Catalysed by hexokinase: FH5T_05565; glucokinase: FH5T_07210. Alternatively: Polyphosphate + alpha-D-Glucose <=> Polyphosphate + alpha-D-Glucose 6-phosphate (R02189, EC 2.7.1.63). Catalysed by polyphosphate glucokinase: FH5T_17955.
2. alpha-D-Glucose 6-phosphate <=> D-Glucose 1-phosphate. D-Glucose 1-phosphate <=> alpha-D-Glucose 6-phosphate (R00959, EC 5.4.2.2). Catalysed by phosphoglucomutase: FH5T_16780.
3. D-Glucose 1-phosphate <=> UDP-glucose. Reaction R00289. No gene is listed for this step.

Further reactions
* 1,6-Anhydro-N-acetyl-beta-muramate => N-Acetylmuramic acid 6-phosphate. ATP + 1,6-Anhydro-N-acetyl-beta-muramate + H2O <=> ADP + N-Acetylmuramic acid 6-phosphate (R12755, EC 2.7.1.170). Catalysed by anhydro-N-acetylmuramic acid kinase: FH5T_20310.
* UDP-glucuronate => UDP-D-xylose. UDP-glucuronate <=> UDP-D-xylose + CO2 (R01384, EC 4.1.1.35). Catalysed by UDP-glucuronate decarboxylase: FH5T_20835.
* D-Fructose 6-phosphate <=> D-Mannose 6-phosphate. D-Mannose 6-phosphate <=> D-Fructose 6-phosphate (R00772, EC 5.3.1.8). Catalysed by mannose-6-phosphate isomerase: FH5T_14145.
* UDP-glucose <=> UDP-alpha-D-galactose (R00291, EC 5.1.3.2). Catalysed by UDP-glucose 4-epimerase: FH5T_10610.
* D-Glucosamine 6-phosphate => D-Fructose 6-phosphate. D-Glucosamine 6-phosphate + H2O <=> D-Fructose 6-phosphate + Ammonia (R00765, EC 3.5.99.6). Catalysed by glucosamine-6-phosphate deaminase: FH5T_07175, nagB (FH5T_07180), FH5T_15765.
* UDP-N-acetyl-alpha-D-glucosamine <=> UDP-N-acetyl-D-galactosamine (R00418, EC 5.1.3.7). Catalysed by UDP-N-acetylglucosamine/UDP-N-acetyl-alpha-D-glucosaminouronate 4-epimerase: FH5T_21455.
* Chitin => N-Acetyl-D-glucosamine. Chitin + H2O <=> N-Acetyl-D-glucosamine + Chitin (R01206, EC 3.2.1.14). Catalysed by chitinase: FH5T_12995, FH5T_15775.
* N-Acetyl-D-glucosamine <=> N-Acetyl-D-mannosamine (R01207, EC 5.1.3.8). Catalysed by N-acylglucosamine 2-epimerase: FH5T_13870.
* D-Glucosamine => D-Glucosamine 6-phosphate. ATP + D-Glucosamine <=> ADP + D-Glucosamine 6-phosphate (R01961, EC 2.7.1.1). Catalysed by hexokinase: FH5T_05565.
* Chitin => Chitobiose. Chitin + H2O <=> Chitobiose + Chitin (R02334, EC 3.2.1.14). Catalysed by chitinase: FH5T_12995, FH5T_15775.
* Chitobiose => N-Acetyl-D-glucosamine. Chitobiose + H2O <=> 2 N-Acetyl-D-glucosamine (R00022, EC 3.2.1.52). Catalysed by beta-N-acetylhexosaminidase: FH5T_05740, FH5T_18010; hexosaminidase: FH5T_05550, FH5T_10960, FH5T_15260.
* N-Acetylmuramic acid 6-phosphate <=> N-Acetyl-D-glucosamine 6-phosphate. (R)-Lactate + N-Acetyl-D-glucosamine 6-phosphate <=> N-Acetylmuramic acid 6-phosphate + H2O (R08555, EC 4.2.1.126). Catalysed by N-acetylmuramic acid 6-phosphate etherase: FH5T_17305.
* alpha-D-Glucose 6-phosphate <=> beta-D-Fructose 6-phosphate (R02740, EC 5.3.1.9). Catalysed by glucose-6-phosphate isomerase: pgi (FH5T_11635).
* alpha-D-Glucose 6-phosphate <=> D-Fructose 6-phosphate (R13199, EC 5.3.1.9). Catalysed by glucose-6-phosphate isomerase: pgi.
* D-Glucose 1-phosphate <=> CDP-glucose. CTP + D-Glucose 1-phosphate <=> Diphosphate + CDP-glucose (R00956, EC 2.7.7.33). Catalysed by glucose-1-phosphate cytidylyltransferase: FH5T_18695, FH5T_18715.
* D-Glucose 1-phosphate => dTDP-glucose. dTTP + D-Glucose 1-phosphate <=> Diphosphate + dTDP-glucose (R02328, EC 2.7.7.24). Catalysed by glucose-1-phosphate thymidylyltransferase: FH5T_16760, FH5T_21540.
* 1,4-beta-D-Xylan => D-Xylose. D-Xylose + 1,4-beta-D-Xylan <=> 1,4-beta-D-Xylan + H2O (R01433, EC 3.2.1.37). Catalysed by xylan 1,4-beta-xylosidase: FH5T_02215, FH5T_02370, FH5T_02585, FH5T_02610, FH5T_13255, FH5T_15600.
* Arabinan => L-Arabinose. Arabinan + H2O <=> Arabinan + L-Arabinose (R01762, EC 3.2.1.55). Catalysed by alpha-L-arabinofuranosidase: FH5T_00660, FH5T_02115, FH5T_02225, FH5T_02295, FH5T_02590; arabinoxylan arabinofuranohydrolase: FH5T_02355.
* D-Fructose => D-Fructose 6-phosphate. ATP + D-Fructose <=> ADP + D-Fructose 6-phosphate (R00760, EC 2.7.1.1, 2.7.1.4). Catalysed by hexokinase: FH5T_05565; fructokinase: FH5T_00610, FH5T_07720, FH5T_11580.

This pathway is Amino sugar and nucleotide sugar metabolism - Draconibacterium orientale.
KEGG pathway dori00520
Class: Metabolism > Glycan biosynthesis and metabolism

Modules complete in this genome
* UDP-Gal biosynthesis, Gal => UDP-Gal (M00554)
* UDP-GlcA/GalA biosynthesis, UDP-Glc => UDP-GlcA => UDP-GalA (M00999)
* GDP-Man biosynthesis, Man => GDP-Man (M01015)
* GDP-Man biosynthesis, Fru-6P => GDP-Man (M01000)
